Organism: Mus musculus (translated from human by orthology)
Evidence: text mining, prediction, high-throughput screens or automatic expansion of pathway diagrams; not curated as such by hand

Text-mined or predicted regulation:
1. Transcription factors without a cited paper, each regulates transcription of [this gene product]: Cebpa, Esr1, Ets1, Foxa1, Gata2, Hnf4a, Mitf, Sox2, Tfap2c, Vdr [PAZAR, DoRothEA confidence D]; Ctcf [ENCODE-distal, PAZAR, DoRothEA confidence D]; Egr1 [PAZAR, ReMap, DoRothEA confidence B]; Foxp2, Mbd1, Stat1 [ReMap, DoRothEA confidence D]

Target: Ninj1
Identifier: O70131
Protein name: Ninjurin-1